MapMan bin: Protein biosynthesis > ribosome biogenesis > large ribosomal subunit (LSU) > LSU proteome > component RPL3
Species: Gossypium hirsutum
Database: MapMan bin assignment (PLAZA 5.0)
Identifier: 17.1.2.1.1
Parent bin: Protein biosynthesis > ribosome biogenesis > large ribosomal subunit (LSU) > LSU proteome

Genes assigned to this bin (9):
Gohir.D01G175001, Gohir.D05G245500, Gohir.A04G133700, Gohir.D02G069200, Gohir.D04G176800, Gohir.D05G272800, Gohir.A02G063600, Gohir.A05G270800, Gohir.A05G244500
